Oxidative phosphorylation - Limnobacter profundi
KEGG pathway limn00190
Organism: Limnobacter profundi (Prokaryotes > Bacteria > Betaproteobacteria > Limnobacter)
The steps and any description are KEGG's general ones. This genome's genes are matched to them by orthology.
Class: Metabolism > Energy metabolism

## Reactions
* Succinate + Quinone => Fumarate + Hydroquinone. Quinone + Succinate <=> Hydroquinone + Fumarate (R02164, EC 1.3.5.1). Catalysed by succinate dehydrogenase flavoprotein subunit: HKT17_09145; succinate dehydrogenase iron-sulfur subunit: HKT17_09140; succinate dehydrogenase cytochrome b subunit: sdhC (HKT17_09155); succinate dehydrogenase membrane anchor subunit: sdhD (HKT17_09150).
* Ubiquinone + NADH + H+ => Ubiquinol + NAD+. Ubiquinone + NADH + H+ + 4 H+ <=> Ubiquinol + NAD+ + 4 H+ (R11945, EC 7.1.1.2). Catalysed by NADH-quinone oxidoreductase subunit A: HKT17_05850; NADH-quinone oxidoreductase subunit B: HKT17_05855; NADH-quinone oxidoreductase subunit C: HKT17_05860; NADH-quinone oxidoreductase subunit D: HKT17_05865; NADH-quinone oxidoreductase subunit E: nuoE (HKT17_05870); NADH-quinone oxidoreductase subunit F: nuoF (HKT17_05875); NADH-quinone oxidoreductase subunit G: nuoG (HKT17_05880); NADH-quinone oxidoreductase subunit H: nuoH (HKT17_05885); NADH-quinone oxidoreductase subunit I: nuoI (HKT17_05890); NADH-quinone oxidoreductase subunit J: HKT17_05895; NADH-quinone oxidoreductase subunit K: nuoK (HKT17_05900); NADH-quinone oxidoreductase subunit L: nuoL (HKT17_05905); NADH-quinone oxidoreductase subunit M: HKT17_05910; NADH-quinone oxidoreductase subunit N: nuoN (HKT17_05915).

## Other genes on the map
* HKT17_10570: NAD(P)/FAD-dependent oxidoreductase [K03885; EC 1.6.5.9]
* petA (HKT17_13485): ubiquinol-cytochrome c reductase iron-sulfur subunit [K00411; EC 7.1.1.8]
* HKT17_13480: cytochrome bc complex cytochrome b subunit [K00412]
* HKT17_13475: cytochrome c1 [K00413]
* HKT17_14360: protoheme IX farnesyltransferase [K02257; EC 2.5.1.141]
* cyoD (HKT17_06650): cytochrome o ubiquinol oxidase subunit IV [K02300]
* HKT17_14385: cytochrome c oxidase subunit 3 [K02276; EC 7.1.1.9]
* ctaD (HKT17_14405): cytochrome c oxidase subunit I [K02274; EC 7.1.1.9]
* coxB (HKT17_14410): cytochrome c oxidase subunit II [K02275; EC 7.1.1.9]
* HKT17_14395: cytochrome c oxidase assembly protein [K02258]
* HKT17_14365: COX15/CtaA family protein [K02259; EC 1.17.99.9]
* cyoC (HKT17_06645): cytochrome o ubiquinol oxidase subunit III [K02299]
* cyoB (HKT17_06640): cytochrome o ubiquinol oxidase subunit I [K02298; EC 7.1.1.3]
* cyoA (HKT17_06635): ubiquinol oxidase subunit II [K02297; EC 7.1.1.3]
* HKT17_12120: cytochrome ubiquinol oxidase subunit I [K00425; EC 7.1.1.7]
* HKT17_12115: cytochrome d ubiquinol oxidase subunit II [K00426; EC 7.1.1.7]
* HKT17_09460: c-type cytochrome [K08738]
* HKT17_11170: c-type cytochrome [K08738]
* HKT17_15340: F0F1 ATP synthase subunit alpha [K02111; EC 7.1.2.2, 7.2.2.1]
* atpD (HKT17_15330): F0F1 ATP synthase subunit beta [K02112; EC 7.1.2.2, 7.2.2.1]
* atpG (HKT17_15335): F0F1 ATP synthase subunit gamma [K02115]
* HKT17_15345: F0F1 ATP synthase subunit delta [K02113]
* HKT17_15325: F0F1 ATP synthase subunit epsilon [K02114]
* atpB (HKT17_15360): F0F1 ATP synthase subunit A [K02108]
* HKT17_15350: F0F1 ATP synthase subunit B [K02109]
* atpE (HKT17_15355): F0F1 ATP synthase subunit C [K02110]
* ppa (HKT17_08010): inorganic diphosphatase [K01507; EC 3.6.1.1]
* ppk1 (HKT17_05160): polyphosphate kinase 1 [K00937; EC 2.7.4.1]
* ppk2 (HKT17_01380): polyphosphate kinase 2 [K22468; EC 2.7.4.34]

## Modules complete in this genome
* NADH:quinone oxidoreductase, prokaryotes (M00144)
* Succinate dehydrogenase, prokaryotes (M00149)
* Cytochrome bc1 complex respiratory unit (M00151)
* Cytochrome c oxidase, prokaryotes (M00155)
* Cytochrome o ubiquinol oxidase (M00417)
* F-type ATPase, prokaryotes and chloroplasts (M00157)
